7,8-dihydroneopterin triphosphate biosynthesis in Novosphingobium marinum

Class: Cofactor biosynthesis. Proteins placed by automatic annotation (unreviewed entries).

Sub-pathway: 7,8-dihydroneopterin triphosphate from GTP
Step 1 of 1: GTP cyclohydrolase I (EC 3.5.4.16). Genes: folE (FHS75_000868, A0A7Z0BTX3)
  GTP + H2O = 7,8-dihydroneopterin 3'-triphosphate + formate + H(+) [RHEA:17473]
